698960.3 (emmamglass/Gardnerella_Pangenome): Exchange and demand reactions
Organism: Gardnerella greenwoodii 00703Dmash
47 reactions.

Boundary reactions, extracellular, both ways: 3MOP; Tetrathionate; FADH2; Dethiobiotin; Mg; Squalene 2,3-oxide; Ca2+; TPP; Manganese(IV) oxide; 4MOP; L-Histidine; Co3+; Cl-; fe3; Glycerophosphoglycerol; K+; Na+; H+; methymenaquinol 7; Glucose-1-phosphate; Nitrite; Phosphate; L-Alanine; L-Arginine; L-Asparagine; L-Aspartate; L-Cysteine; L-Glutamine; L-Glutamate; Glycine; L-Isoleucine; L-Leucine; L-Lysine; L-Methionine; L-Phenylalanine; L-Proline; L-Serine; L-Threonine; L-Tryptophan; L-Tyrosine; L-Valine; D-Glucose; Co2+; Mn2+; Fe2+; Histidine.
Boundary reactions, cytosol, leaves the system: Biomass.